Organism: Brachypodium distachyon
Source: MapMan bin assignment (PLAZA 5.0)

Deadenylase component (1):
LOC100820928

Scaffold component NOT1 (2):
LOC100840701, LOC100843991

Component NOT2 (2):
- LOC100843655 (probable NOT transcription complex subunit VIP2)
- LOC100844143 (probable NOT transcription complex subunit VIP2)

Component NOT3/5 (1):
LOC100823027

Component NOT4 (2):
LOC100821293, LOC100841785

MapMan bin: RNA processing > RNA surveillance > mRNA deadenylation-dependent decay > mRNA deadenylation > CCR4-NOT complex
Identifier: 16.4.2.1.2
Parent bin: RNA processing > RNA surveillance > mRNA deadenylation-dependent decay > mRNA deadenylation
Child terms with annotated genes: RNA processing > RNA surveillance > mRNA deadenylation-dependent decay > mRNA deadenylation > CCR4-NOT complex > deadenylase component CCR4 (1); RNA processing > RNA surveillance > mRNA deadenylation-dependent decay > mRNA deadenylation > CCR4-NOT complex > scaffold component NOT1 (2); RNA processing > RNA surveillance > mRNA deadenylation-dependent decay > mRNA deadenylation > CCR4-NOT complex > component NOT2 (2); RNA processing > RNA surveillance > mRNA deadenylation-dependent decay > mRNA deadenylation > CCR4-NOT complex > component NOT3/5 (1); RNA processing > RNA surveillance > mRNA deadenylation-dependent decay > mRNA deadenylation > CCR4-NOT complex > component NOT4 (2)
